D-alanine biosynthesis in Prevotella nigrescens CC14M

Class: Amino-acid biosynthesis. Proteins placed by automatic annotation (unreviewed entries).

Sub-pathway: D-alanine from L-alanine
Step 1 of 1: alanine racemase (EC 5.1.1.1). Genes: HMPREF1173_02540 (V8CB78)
  L-alanine = D-alanine [RHEA:20249]
